Organism: Pseudorhodobacter turbinis. Proteins placed by automatic annotation (unreviewed entries).

Sub-pathway: cob(II)yrinate a,c-diamide from precorrin-2 (aerobic route)
Step 9 of 10: hydrogenobyrinic acid a,c-diamide synthase (glutamine-hydrolyzing) (EC 6.3.5.9). Genes: cobB (EOK75_19635, A0A4P8EM14)
  hydrogenobyrinate + 2 L-glutamine + 2 ATP + 2 H2O = hydrogenobyrinate a,c-diamide + 2 L-glutamate + 2 ADP + 2 phosphate + 2 H(+) [RHEA:12544]

Sub-pathway: adenosylcobalamin from cob(II)yrinate a,c-diamide
Step 2 of 7: corrinoid adenosyltransferase (EC 2.5.1.17). Genes: cobO (EOK75_19695, A0A4P8ELF4)
  2 cob(II)yrinate a,c diamide + reduced [electron-transfer flavoprotein] + 2 ATP = 2 adenosylcob(III)yrinate a,c-diamide + 2 triphosphate + oxidized [electron-transfer flavoprotein] + 3 H(+) [RHEA:11528]
  2 cob(II)alamin + reduced [electron-transfer flavoprotein] + 2 ATP = 2 adenosylcob(III)alamin + 2 triphosphate + oxidized [electron-transfer flavoprotein] + 3 H(+) [RHEA:28671]
Step 2 of 7: corrinoid adenosyltransferase (EC 2.5.1.17). Genes: EOK75_15150 (A0A4P8EJS7)
  2 cob(II)alamin + reduced [electron-transfer flavoprotein] + 2 ATP = 2 adenosylcob(III)alamin + 2 triphosphate + oxidized [electron-transfer flavoprotein] + 3 H(+) [RHEA:28671]
  2 cob(II)yrinate a,c diamide + reduced [electron-transfer flavoprotein] + 2 ATP = 2 adenosylcob(III)yrinate a,c-diamide + 2 triphosphate + oxidized [electron-transfer flavoprotein] + 3 H(+) [RHEA:11528]
Step 5 of 7: adenosylcobinamide-phosphate guanylyltransferase (EC 2.7.7.62); adenosylcobinamide kinase (EC 2.7.1.156). Genes: cobU (EOK75_12945, A0A4V1E132)
  adenosylcob(III)inamide phosphate + GTP + H(+) = adenosylcob(III)inamide-GDP + diphosphate [RHEA:22712]
  adenosylcob(III)inamide + ATP = adenosylcob(III)inamide phosphate + ADP + H(+) [RHEA:15769]
  adenosylcob(III)inamide + GTP = adenosylcob(III)inamide phosphate + GDP + H(+) [RHEA:15765]
Step 7 of 7: adenosylcobinamide-GDP ribazoletransferase (EC 2.7.8.26). Genes: cobS (EOK75_18385, A0A4P8EL91)
  alpha-ribazole 5'-phosphate + adenosylcob(III)inamide-GDP = adenosylcob(III)alamin 5'-phosphate + GMP + H(+) [RHEA:23560]
  alpha-ribazole + adenosylcob(III)inamide-GDP = adenosylcob(III)alamin + GMP + H(+) [RHEA:16049]

Not placed at a step:
Other members. Genes: cobD (EOK75_17720, A0A4P8EKG5), cobI (EOK75_19665, A0A4P8EKU3), cobJ (EOK75_19660, A0A4P8EKU7), cobM (EOK75_19640, A0A4P8ELC5), cbiE (EOK75_19650, A0A4P8ELD4), cobQ (EOK75_19700, A0A4P8ELE6), EOK75_19655 (A0A4P8ELJ4), EOK75_19670 (A0A4P8ELW0)

Pathway: adenosylcobalamin biosynthesis (cofactor biosynthesis) in Pseudorhodobacter turbinis.
